Phosphatidylethanolamine biosynthesis in Mariniradius saccharolyticus AK6

Class: Phospholipid metabolism. Proteins placed by automatic annotation (unreviewed entries).

Sub-pathway: phosphatidylethanolamine from CDP-diacylglycerol
Step 2 of 2: phosphatidylserine decarboxylase (EC 4.1.1.65). Genes: psd (C943_03188, M7YCJ5)
  a 1,2-diacyl-sn-glycero-3-phospho-L-serine + H(+) = a 1,2-diacyl-sn-glycero-3-phosphoethanolamine + CO2 [RHEA:20828]
